Tricarboxylic acid cycle in Prevotella multiformis DSM 16608

Class: Carbohydrate metabolism. Proteins placed by automatic annotation (unreviewed entries).

Sub-pathway: succinate from succinyl-CoA (ligase route)
Step 1 of 1: succinate--CoA ligase (ADP-forming) (EC 6.2.1.5); succinate--CoA ligase (GDP-forming) (EC 6.2.1.4). Genes: sucC (HMPREF9141_1037, F0F620), sucD (HMPREF9141_1038, F0F621)
  succinate + ATP + CoA = succinyl-CoA + ADP + phosphate [RHEA:17661]
  GTP + succinate + CoA = succinyl-CoA + GDP + phosphate [RHEA:22120]
